Pathway: Propanoate metabolism - Bacillus sonorensis
KEGG pathway bson00640
Organism: Bacillus sonorensis (Prokaryotes > Bacteria > Bacilli > Bacillus)
The steps and any description are KEGG's general ones. This genome's genes are matched to them by orthology.
Class: Metabolism > Carbohydrate metabolism

## Methylcitrate cycle (module M00982, complete in this genome)
(1) Oxaloacetate + Propanoyl-CoA <=> 2-Methylcitrate. 2-Methylcitrate + CoA <=> Propanoyl-CoA + Oxaloacetate + H2O (R00931, EC 2.3.3.5). Catalysed by 2-methylcitrate synthase: S101395_01436.
(2) 2-Methylcitrate => 2-Methyl-trans-aconitate. Reaction R11263. No gene is listed for this step.
(3) 2-Methyl-trans-aconitate <=> (Z)-But-2-ene-1,2,3-tricarboxylate (R11264, EC 5.3.3.-). Catalysed by 2-methylaconitate isomerase: S101395_01759.
- Alternative to steps 2-3: 2-Methylcitrate => (Z)-But-2-ene-1,2,3-tricarboxylate. 2-Methylcitrate <=> (Z)-But-2-ene-1,2,3-tricarboxylate + H2O (R04424, EC 4.2.1.79). Catalysed by 2-methylcitrate dehydratase: prpD (S101395_00291).
(4) (Z)-But-2-ene-1,2,3-tricarboxylate <=> (2S,3R)-3-Hydroxybutane-1,2,3-tricarboxylate. (2S,3R)-3-Hydroxybutane-1,2,3-tricarboxylate <=> (Z)-But-2-ene-1,2,3-tricarboxylate + H2O (R04425, EC 4.2.1.99). Catalysed by aconitate hydratase A / 2-methylisocitrate dehydratase: acnA (S101395_02606).
(5) (2S,3R)-3-Hydroxybutane-1,2,3-tricarboxylate <=> Succinate. (2S,3R)-3-Hydroxybutane-1,2,3-tricarboxylate <=> Pyruvate + Succinate (R00409, EC 4.1.3.30). Catalysed by isocitrate/methylisocitrate lyase: aceA (S101395_04916); methylisocitrate lyase: S101395_00290.
(6) Succinate => Fumarate. Quinone + Succinate <=> Hydroquinone + Fumarate (R02164, EC 1.3.5.1). Catalysed by succinate dehydrogenase flavoprotein subunit: S101395_01506; succinate dehydrogenase iron-sulfur subunit: sdhB (S101395_01348), S101395_01507; succinate dehydrogenase cytochrome b subunit: hdrB (S101395_01349), S101395_01505.
(7) Fumarate => (S)-Malate. (S)-Malate <=> Fumarate + H2O (R01082, EC 4.2.1.2). Catalysed by fumarate hydratase, class II: fumC (S101395_04219).
(8) (S)-Malate => Oxaloacetate. (S)-Malate + NAD+ <=> Oxaloacetate + NADH + H+ (R00342, EC 1.1.1.37). Catalysed by malate dehydrogenase: S101395_01438.

## Further reactions
- Propanoyl-CoA <=> Propenoyl-CoA. Electron-transferring flavoprotein + Propanoyl-CoA <=> Reduced electron-transferring flavoprotein + Propenoyl-CoA (R04432, EC 1.3.8.1). Catalysed by butyryl-CoA dehydrogenase: S101395_00424.
- 3-Oxopropanoate => Acetyl-CoA. 3-Oxopropanoate + CoA + NAD+ <=> Acetyl-CoA + CO2 + NADH + H+ (R00705, EC 1.2.1.18, 1.2.1.27). Catalysed by malonate-semialdehyde dehydrogenase (acetylating) / methylmalonate-semialdehyde dehydrogenase: mmsA (S101395_02530), doeC (S101395_04965).
- 3-Oxopropanoate => Acetyl-CoA. 3-Oxopropanoate + CoA + NADP+ <=> Acetyl-CoA + CO2 + NADPH + H+ (R00706, EC 1.2.1.18). Catalysed by malonate-semialdehyde dehydrogenase (acetylating) / methylmalonate-semialdehyde dehydrogenase: mmsA, doeC.
- Propanoyl-CoA => (S)-Methylmalonyl-CoA. ATP + Propanoyl-CoA + HCO3- <=> ADP + Orthophosphate + (S)-Methylmalonyl-CoA (R01859, EC 6.4.1.3). Catalysed by propionyl-CoA carboxylase beta subunit: pccB (S101395_02027).
- Propanoyl-CoA <=> Propionyladenylate. Propionyladenylate + CoA <=> AMP + Propanoyl-CoA (R00926, EC 6.2.1.1). Catalysed by acetyl-CoA synthetase: acsS (S101395_01391), S101395_01404, S101395_02497.
- Propionyladenylate <=> Propanoate. ATP + Propanoate <=> Diphosphate + Propionyladenylate (R01354, EC 6.2.1.1). Catalysed by acetyl-CoA synthetase: acsS, S101395_01404, S101395_02497.
- Propanoyl phosphate <=> Propanoyl-CoA. Propanoyl-CoA + Orthophosphate <=> Propanoyl phosphate + CoA (R00921, EC 2.3.1.8). Catalysed by phosphate acetyltransferase: S101395_00388.
- 2-Oxobutanoate <=> Propanoyl-CoA. 2-Oxobutanoate + CoA <=> Propanoyl-CoA + Formate (R06987, EC 2.3.1.54). Catalysed by formate C-acetyltransferase: pflD (S101395_02503).
- Thiamin diphosphate + 2-Oxobutanoate => 2-(alpha-Hydroxypropyl)thiamine diphosphate. 2-Oxobutanoate + Thiamin diphosphate <=> 2-(alpha-Hydroxypropyl)thiamine diphosphate + CO2 (R10996, EC 1.2.4.4). Catalysed by 2-oxoisovalerate dehydrogenase E1 component subunit alpha: S101395_02018; 2-oxoisovalerate dehydrogenase E1 component subunit beta: S101395_02019.
- 2-(alpha-Hydroxypropyl)thiamine diphosphate + Enzyme N6-(lipoyl)lysine <=> Enzyme N6-(S-propyldihydrolipoyl)lysine + Thiamin diphosphate (R10997, EC 1.2.4.4). Catalysed by 2-oxoisovalerate dehydrogenase E1 component subunit alpha: S101395_02018; 2-oxoisovalerate dehydrogenase E1 component subunit beta: S101395_02019.
- Enzyme N6-(S-propyldihydrolipoyl)lysine => Enzyme N6-(dihydrolipoyl)lysine + Propanoyl-CoA. Propanoyl-CoA + Enzyme N6-(dihydrolipoyl)lysine <=> CoA + Enzyme N6-(S-propyldihydrolipoyl)lysine (R10998, EC 2.3.1.168). Catalysed by 2-oxoisovalerate dehydrogenase E2 component (dihydrolipoyl transacylase): bkdB (S101395_02020).
- Enzyme N6-(dihydrolipoyl)lysine => Enzyme N6-(lipoyl)lysine. Enzyme N6-(dihydrolipoyl)lysine + NAD+ <=> Enzyme N6-(lipoyl)lysine + NADH + H+ (R07618, EC 1.8.1.4). Catalysed by dihydrolipoyl dehydrogenase: pdhD (S101395_01042), S101395_02017, S101395_03273.
- Propanoate <=> Propanoyl phosphate. ATP + Propanoate <=> ADP + Propanoyl phosphate (R01353, EC 2.7.2.1). Catalysed by acetate kinase: ackA (S101395_01413).
- beta-Alanine <=> 3-Oxopropanoate. beta-Alanine + 2-Oxoglutarate <=> 3-Oxopropanoate + L-Glutamate (R00908, EC 2.6.1.19). Catalysed by 4-aminobutyrate aminotransferase / (S)-3-amino-2-methylpropionate transaminase / 5-aminovalerate transaminase: gabT (S101395_04544).
- Acetyl-CoA => Malonyl-CoA. ATP + Acetyl-CoA + HCO3- <=> ADP + Orthophosphate + Malonyl-CoA (R00742, EC 6.4.1.2). Catalysed by acetyl-CoA carboxylase, biotin carboxylase subunit: accC (S101395_01992), S101395_02492; acetyl-CoA carboxylase carboxyl transferase subunit alpha: accA (S101395_01430); acetyl-CoA carboxylase carboxyl transferase subunit beta: accD (S101395_01429); acetyl-CoA carboxylase biotin carboxyl carrier protein: S101395_01991, S101395_02493.
- (S)-Methylmalonate semialdehyde => Propanoyl-CoA. (S)-Methylmalonate semialdehyde + CoA + NAD+ <=> Propanoyl-CoA + CO2 + NADH + H+ (R00935, EC 1.2.1.27). Catalysed by malonate-semialdehyde dehydrogenase (acetylating) / methylmalonate-semialdehyde dehydrogenase: mmsA, doeC.
- Succinate <=> Succinyl-CoA. ATP + Succinate + CoA <=> ADP + Orthophosphate + Succinyl-CoA (R00405, EC 6.2.1.5). Catalysed by succinyl-CoA synthetase alpha subunit: mtkB (S101395_03123); succinyl-CoA synthetase beta subunit: sucC (S101395_03124).
- 2-Hydroxybutanoic acid <=> 2-Oxobutanoate. 2-Hydroxybutanoic acid + NAD+ <=> 2-Oxobutanoate + NADH + H+ (R01000, EC 1.1.1.27). Catalysed by L-lactate dehydrogenase: S101395_04672.
- Glycerone phosphate => Methylglyoxal. Glycerone phosphate <=> Methylglyoxal + Orthophosphate (R01016, EC 4.2.3.3). Catalysed by methylglyoxal synthase: mgsA (S101395_02221).
- Hydroxyacetone => Propane-1,2-diol. Propane-1,2-diol + NAD+ <=> Hydroxyacetone + NADH + H+ (R10717, EC 1.1.1.6). Catalysed by glycerol dehydrogenase: gldA (S101395_01025).
- (S)-Lactaldehyde <=> Methylglyoxal. (S)-Lactaldehyde + NADP+ <=> Methylglyoxal + NADPH + H+ (R02260, EC 1.1.1.283). Catalysed by methylglyoxal/glyoxal reductase: dkgA (S101395_01654), S101395_04256.
- (S)-Lactaldehyde <=> Methylglyoxal. (S)-Lactaldehyde + NAD+ <=> Methylglyoxal + NADH + H+ (R10715, EC 1.1.1.6). Catalysed by glycerol dehydrogenase: gldA.

## Modules complete in this genome
- Methylcitrate cycle (M00982)
